Purine nucleoside salvage in Coraliomargarita sinensis

Class: Purine metabolism. Proteins placed by automatic annotation (unreviewed entries).

Other members. Genes: DDZ13_14110 (A0A317ZGI0)
